GDP-L-fucose biosynthesis via de novo pathway in Sulfitobacter alexandrii

Class: Nucleotide-sugar biosynthesis. Proteins placed by automatic annotation (unreviewed entries).

Sub-pathway: GDP-L-fucose from GDP-alpha-D-mannose
Step 2 of 2: GDP-L-fucose synthase (EC 1.1.1.271). Genes: fcl (BOO69_17650, A0A1J0WL33)
  GDP-beta-L-fucose + NADP(+) = GDP-4-dehydro-alpha-D-rhamnose + NADPH + H(+) [RHEA:18885]
